FAD biosynthesis in Erpornis zantholeuca

Class: Cofactor biosynthesis. Proteins placed by automatic annotation (unreviewed entries).

Sub-pathway: FAD from FMN
Step 1 of 1: FAD synthase (EC 2.7.7.2). Genes: Flad1 (ERPZAN_R07624, A0A7L2X988)
  FMN + ATP + H(+) = FAD + diphosphate [RHEA:17237]
